PKA activation

Organism: Danio rerio
Source: Reactome R-DRE-163615; GO: activation of protein kinase A activity (GO:0034199)

Inferred computationally, by protein orthology, from the curated human pathway; names of forms and residue numbers follow that pathway's proteins.

Evidence (PubMed): 2165385

Part of: PKA-mediated phosphorylation of CREB

Steps in order:

Step 1: Adenylate cyclase produces cAMP
ATP => cAMP + PPi
Compartment: cytosol
Enzyme or catalyst: Adenylate cyclase (Mg2+ cofactor) [plasma membrane], calcium- and calmodulin-responsive adenylate cyclase activity
Where:
  cAMP = 3',5'-cyclic AMP(1-)
  Adenylate cyclase (Mg2+ cofactor) = complex of 2 Mg2+, Adenylate cyclase
  Adenylate cyclase = any of ADCY2 (adcy2b), E7FDV3, ADCY4 (adcy2b), ADCY6 (adcy6a), ADCY1 (adcy1b), ADCY5, ADCY8
Evidence (PubMed): 10075700, 16613843
Followed by: step 2
Leads on, in another pathway, to: PDE4A,C,D hydrolyse cAMP (in DARPP-32 events); cAMP hydrolysis by Cam-PDE 1 (in Cam-PDE 1 activation)

Step 2: cAMP binds PKA tetramer
PKA tetramer + 4 cAMP => PKA tetramer:4xcAMP
Compartment: cytosol
Where:
  PKA tetramer = complex of 2 PKA regulatory subunit, 2 PRKACA,PRKACB,PRKACG
  PKA regulatory subunit = any of PRKAR1A (prkar1aa), prkar1b, PRKAR2A (prkar2aa)
  PRKACA,PRKACB,PRKACG = any of PRKACA (prkacab), PRKACB (prkacba)
  PKA tetramer:4xcAMP = complex of PKA tetramer, 4 cAMP
Evidence (PubMed): 16407073
Followed by: step 3

Step 3: cAMP induces dissociation of inactive PKA tetramers
PKA tetramer:4xcAMP => 2 PRKACA,PRKACB,PRKACG + cAMP:PKA regulatory subunit
Compartment: cytosol
Enzyme or catalyst: PKA tetramer:4xcAMP, cAMP binding (active unit: PKA regulatory subunit)
Where:
  cAMP:PKA regulatory subunit = complex of 2 PKA regulatory subunit, 4 cAMP
Evidence (PubMed): 16407073
Leads on, in another pathway, to: Phosphorylation of Aquaporin-2 by Protein Kinase A (PKA) (in Vasopressin regulates renal water homeostasis via Aquaporins)

Participating genes (11): E7FDV3, adcy1b, adcy2b, adcy5, adcy6a, adcy8, prkacab, prkacba, prkar1aa, prkar1b, prkar2aa